MapMan bin: Lipid metabolism > fatty acid synthesis > mitochondrial Type II fatty acid synthase (mtFAS) system > ketoacyl-ACP synthase (mtKAS)
Species: Ostreococcus lucimarinus
Database: MapMan bin assignment (Mercator4 X4, Ensembl Plants 39)
Identifier: 5.1.6.5
Parent bin: Lipid metabolism > fatty acid synthesis > mitochondrial Type II fatty acid synthase (mtFAS) system

Genes assigned to this bin (1):
- OSTLU_29849 (predicted protein)
